# O-Antigen repeat unit biosynthesis - Boudabousia tangfeifanii
KEGG pathway avu00542
Organism: Boudabousia tangfeifanii (Prokaryotes > Bacteria > Actinomycetota > Boudabousia)
The steps and any description are KEGG's general ones. This genome's genes are matched to them by orthology.
Class: Metabolism > Glycan biosynthesis and metabolism

O-antigen is a repetitive glycan polymer synthesized as the most variable part in the lipopolysaccharide (LPS) biosynthesis (map00541). Structural diversity of O-antigen repeat units results from genetic diversity as summarized here for completely sequenced Escherichia coli genomes, many of which are for pathogenic strains.

Genes
- BK816_03645: undecaprenyl-phosphate alpha-N-acetylglucosaminyl 1-phosphate transferase [K02851; EC 2.7.8.33, 2.7.8.35]
